Organism: Flavobacterium reichenbachii. Proteins placed by automatic annotation (unreviewed entries).

Sub-pathway: FAD from FMN
Step 1 of 1: FAD synthase (EC 2.7.7.2); riboflavin kinase (EC 2.7.1.26). Genes: IW19_03830 (A0A085ZJU9)
  FMN + ATP + H(+) = FAD + diphosphate [RHEA:17237]
  riboflavin + ATP = FMN + ADP + H(+) [RHEA:14357]

Pathway: FAD biosynthesis (cofactor biosynthesis) in Flavobacterium reichenbachii.
